BGIOSGA025360 targets (part 6 of 8)
Oryza sativa Indica Group, PlantRegMap

Method: promoter scan with the factor's binding motif, no further support

Genes with the motif in their promoter, continued:
BGIOSGA035051 BGIOSGA015050 BGIOSGA020832 BGIOSGA036933 BGIOSGA011138 BGIOSGA010137 BGIOSGA005791 BGIOSGA001923 BGIOSGA003421 BGIOSGA037195 BGIOSGA012906 BGIOSGA018787 BGIOSGA021383 BGIOSGA012149 BGIOSGA012872 BGIOSGA028721 BGIOSGA016717 BGIOSGA014747 BGIOSGA038812 BGIOSGA011107 BGIOSGA022085 BGIOSGA036670 BGIOSGA012300 BGIOSGA029293 BGIOSGA000193
BGIOSGA027770 BGIOSGA013263 BGIOSGA027866 BGIOSGA037430 BGIOSGA023299 BGIOSGA016515 BGIOSGA010032 BGIOSGA036579 BGIOSGA018394 BGIOSGA025985 BGIOSGA023386 BGIOSGA010870 BGIOSGA035881 BGIOSGA005910 BGIOSGA031346 BGIOSGA012438 BGIOSGA035848 BGIOSGA020638 BGIOSGA025126 BGIOSGA027414 BGIOSGA014520 BGIOSGA017861 BGIOSGA023477 BGIOSGA015343 BGIOSGA018830
BGIOSGA009990 BGIOSGA038159 BGIOSGA029442 BGIOSGA020010 BGIOSGA023931 BGIOSGA015735 BGIOSGA034269 BGIOSGA003788 BGIOSGA031054 BGIOSGA013776 BGIOSGA015922 BGIOSGA013703 BGIOSGA022284 BGIOSGA028671 BGIOSGA013251 BGIOSGA039169 BGIOSGA021733 BGIOSGA028601 BGIOSGA014549 BGIOSGA003709 BGIOSGA032820 BGIOSGA023243 BGIOSGA011969 BGIOSGA030485 BGIOSGA004125
BGIOSGA038094 BGIOSGA001461 BGIOSGA013294 BGIOSGA003567 BGIOSGA022461 BGIOSGA035887 BGIOSGA022003 BGIOSGA020920 BGIOSGA034809 BGIOSGA019355 BGIOSGA027890 BGIOSGA005070 BGIOSGA026511 BGIOSGA027999 BGIOSGA018147 BGIOSGA026675 BGIOSGA021472 BGIOSGA021711 BGIOSGA017589 BGIOSGA012335 BGIOSGA033448 BGIOSGA036030 BGIOSGA027019 BGIOSGA023312 BGIOSGA017134
BGIOSGA027254 BGIOSGA000706 BGIOSGA035940 BGIOSGA021898 BGIOSGA006175 BGIOSGA007040 BGIOSGA021691 BGIOSGA001967 BGIOSGA021178 BGIOSGA033375 BGIOSGA023840 BGIOSGA026446 BGIOSGA036782 BGIOSGA026361 BGIOSGA015706 BGIOSGA001970 BGIOSGA013479 BGIOSGA008442 BGIOSGA014807 BGIOSGA033550 BGIOSGA020328 BGIOSGA024450 BGIOSGA000539 BGIOSGA031701 BGIOSGA040327
BGIOSGA019688 BGIOSGA040434 BGIOSGA001366 BGIOSGA014841 BGIOSGA006931 BGIOSGA005782 BGIOSGA029873 BGIOSGA002122 BGIOSGA033843 BGIOSGA007932 BGIOSGA002331 BGIOSGA006346 BGIOSGA030052 BGIOSGA014852 BGIOSGA023216 BGIOSGA000334 BGIOSGA021784 BGIOSGA021831 BGIOSGA017935 BGIOSGA020791 BGIOSGA003410 BGIOSGA024152 BGIOSGA028991 BGIOSGA004367 BGIOSGA002075
BGIOSGA040529 BGIOSGA008476 BGIOSGA022965 BGIOSGA039711 BGIOSGA008117 BGIOSGA017843 BGIOSGA026742 BGIOSGA010208 BGIOSGA036273 BGIOSGA014092 BGIOSGA021958 BGIOSGA026746 BGIOSGA033594 BGIOSGA010945 BGIOSGA029548 BGIOSGA028388 BGIOSGA037058 BGIOSGA021062 BGIOSGA032810 BGIOSGA022568 BGIOSGA010956 BGIOSGA029007 BGIOSGA005484 BGIOSGA023586 BGIOSGA016159
BGIOSGA017834 BGIOSGA011712 BGIOSGA017723 BGIOSGA028831 BGIOSGA005369 BGIOSGA016718 BGIOSGA035696 BGIOSGA003284 BGIOSGA036244 BGIOSGA011529 BGIOSGA018636 BGIOSGA034222 BGIOSGA015805 BGIOSGA021284 BGIOSGA007230 BGIOSGA020778 BGIOSGA021471 BGIOSGA019066 BGIOSGA031461 BGIOSGA035661 BGIOSGA027497 BGIOSGA025267 BGIOSGA026575 BGIOSGA012339 BGIOSGA015288
BGIOSGA022967 BGIOSGA018835 BGIOSGA022441 BGIOSGA003261 BGIOSGA012436 BGIOSGA026186 BGIOSGA019956 BGIOSGA008304 BGIOSGA039033 BGIOSGA007348 BGIOSGA037724 BGIOSGA015235 BGIOSGA005677 BGIOSGA005279 BGIOSGA039357 BGIOSGA027939 BGIOSGA036073 BGIOSGA030704 BGIOSGA018705 BGIOSGA029830 BGIOSGA013916 BGIOSGA022069 BGIOSGA028914 BGIOSGA018757 BGIOSGA024395
BGIOSGA007203 BGIOSGA034528 BGIOSGA035127 BGIOSGA008912 BGIOSGA007537 BGIOSGA024773 BGIOSGA038284 BGIOSGA019367 BGIOSGA019261 BGIOSGA019369 BGIOSGA007628 BGIOSGA008618 BGIOSGA019033 BGIOSGA034260 BGIOSGA001785 BGIOSGA009385 BGIOSGA002547 BGIOSGA021017 BGIOSGA006363 BGIOSGA012419 BGIOSGA030465 BGIOSGA018674 BGIOSGA018178 BGIOSGA006718 BGIOSGA010211
BGIOSGA031551 BGIOSGA038338 BGIOSGA037973 BGIOSGA008751 BGIOSGA016803 BGIOSGA029315 BGIOSGA011892 BGIOSGA024955 BGIOSGA029161 BGIOSGA015985 BGIOSGA021952 BGIOSGA021321 BGIOSGA013269 BGIOSGA031492 BGIOSGA026102 BGIOSGA031010 BGIOSGA009702 BGIOSGA030728 BGIOSGA030391 BGIOSGA015200 BGIOSGA033884 BGIOSGA019629 BGIOSGA024471 BGIOSGA017798 BGIOSGA020332
BGIOSGA027539 BGIOSGA009923 BGIOSGA020989 BGIOSGA027234 BGIOSGA013438 BGIOSGA010509 BGIOSGA028688 BGIOSGA019473 BGIOSGA003281 BGIOSGA027398 BGIOSGA012003 BGIOSGA026533 BGIOSGA040714 BGIOSGA011501 BGIOSGA002403 BGIOSGA021063 BGIOSGA018268 BGIOSGA029355 BGIOSGA039076 BGIOSGA009240 BGIOSGA006662 BGIOSGA026717 BGIOSGA019018 BGIOSGA015989 BGIOSGA002259
BGIOSGA005376 BGIOSGA038385 BGIOSGA021601 BGIOSGA019975 BGIOSGA015787 BGIOSGA011680 BGIOSGA017826 BGIOSGA018773 BGIOSGA008010 BGIOSGA015352 BGIOSGA008434 BGIOSGA035971 BGIOSGA028075 BGIOSGA027992 BGIOSGA020895 BGIOSGA017901 BGIOSGA016641 BGIOSGA013589 BGIOSGA036629 BGIOSGA028603 BGIOSGA026422 BGIOSGA021961 BGIOSGA018008 BGIOSGA025216 BGIOSGA013234
BGIOSGA006046 BGIOSGA021082 BGIOSGA002023 BGIOSGA018549 BGIOSGA035033 BGIOSGA018702 BGIOSGA010814 BGIOSGA024269 BGIOSGA008833 BGIOSGA013701 BGIOSGA037582 BGIOSGA026624 BGIOSGA003677 BGIOSGA023537 BGIOSGA006172 BGIOSGA028571 BGIOSGA002614 BGIOSGA027573 BGIOSGA014828 BGIOSGA017948 BGIOSGA037846 BGIOSGA018940 BGIOSGA006925 BGIOSGA034396 BGIOSGA036792
BGIOSGA001787 BGIOSGA004351 BGIOSGA029881 BGIOSGA026209 BGIOSGA032231 BGIOSGA037493 BGIOSGA015261 BGIOSGA040412 BGIOSGA035573 BGIOSGA029961 BGIOSGA031746 BGIOSGA006568 BGIOSGA019005 BGIOSGA017665 BGIOSGA014919 BGIOSGA033414 BGIOSGA018989 BGIOSGA022288 BGIOSGA025866 BGIOSGA001226 BGIOSGA026445 BGIOSGA018722 BGIOSGA002919 BGIOSGA036032 BGIOSGA026656
BGIOSGA003771 BGIOSGA033910 BGIOSGA020726 BGIOSGA005316 BGIOSGA021217 BGIOSGA014240 BGIOSGA020566 BGIOSGA031425 BGIOSGA013483 BGIOSGA036332 BGIOSGA013854 BGIOSGA003960 BGIOSGA033285 BGIOSGA009826 BGIOSGA003763 BGIOSGA007861 BGIOSGA017771 BGIOSGA013731 BGIOSGA036371 BGIOSGA012196 BGIOSGA013119 BGIOSGA037022 BGIOSGA009163 BGIOSGA030205 BGIOSGA015816
BGIOSGA034453 BGIOSGA000075 BGIOSGA007216 BGIOSGA027198 BGIOSGA011175 BGIOSGA006180 BGIOSGA013342 BGIOSGA030223 BGIOSGA034077 BGIOSGA006895 BGIOSGA039744 BGIOSGA014924 BGIOSGA002149 BGIOSGA014220 BGIOSGA002562 BGIOSGA000500 BGIOSGA031071 BGIOSGA008606 BGIOSGA006139 BGIOSGA023829 BGIOSGA018640 BGIOSGA028917 BGIOSGA033786 BGIOSGA020493 BGIOSGA009242
BGIOSGA025663 BGIOSGA037079 BGIOSGA006375 BGIOSGA028316 BGIOSGA021812 BGIOSGA009310 BGIOSGA034545 BGIOSGA003646 BGIOSGA017839 BGIOSGA024780 BGIOSGA009033 BGIOSGA007024 BGIOSGA015888 BGIOSGA020408 BGIOSGA029031 BGIOSGA009918 BGIOSGA036891 BGIOSGA004785 BGIOSGA010810 BGIOSGA005939 BGIOSGA001955 BGIOSGA037504 BGIOSGA037644 BGIOSGA011319 BGIOSGA024067
BGIOSGA026372 BGIOSGA011563 BGIOSGA014949 BGIOSGA023080 BGIOSGA034922 BGIOSGA018766 BGIOSGA025354 BGIOSGA019284 BGIOSGA003668 BGIOSGA012758 BGIOSGA026937 BGIOSGA005627 BGIOSGA023493 BGIOSGA021980 BGIOSGA009670 BGIOSGA015741 BGIOSGA028207 BGIOSGA006983 BGIOSGA023630 BGIOSGA009093 BGIOSGA020189 BGIOSGA014621 BGIOSGA037462 BGIOSGA034526 BGIOSGA010087
BGIOSGA002048 BGIOSGA020355 BGIOSGA035959 BGIOSGA029875 BGIOSGA035520 BGIOSGA034748 BGIOSGA025803 BGIOSGA001930 BGIOSGA001946 BGIOSGA017093 BGIOSGA017824 BGIOSGA014060 BGIOSGA032879 BGIOSGA008033 BGIOSGA009202 BGIOSGA028676 BGIOSGA039548 BGIOSGA004540 BGIOSGA029484 BGIOSGA002516 BGIOSGA031209 BGIOSGA014218 BGIOSGA035802 BGIOSGA011842 BGIOSGA000697
BGIOSGA033554 BGIOSGA032048 BGIOSGA024669 BGIOSGA020077 BGIOSGA013399 BGIOSGA040145 BGIOSGA001244 BGIOSGA018029 BGIOSGA015043 BGIOSGA013746 BGIOSGA009707 BGIOSGA037676 BGIOSGA008511 BGIOSGA034231 BGIOSGA026084 BGIOSGA024112 BGIOSGA012310 BGIOSGA033481 BGIOSGA008739 BGIOSGA010894 BGIOSGA006970 BGIOSGA031517 BGIOSGA024895 BGIOSGA013794 BGIOSGA002107
BGIOSGA006691 BGIOSGA034602 BGIOSGA028054 BGIOSGA017080 BGIOSGA034489 BGIOSGA000869 BGIOSGA037749 BGIOSGA013355 BGIOSGA003199 BGIOSGA024677 BGIOSGA018257 BGIOSGA006791 BGIOSGA014581 BGIOSGA035235 BGIOSGA009062 BGIOSGA025676 BGIOSGA015341 BGIOSGA015740 BGIOSGA014144 BGIOSGA025924 BGIOSGA001287 BGIOSGA010349 BGIOSGA020540 BGIOSGA027484 BGIOSGA007515
BGIOSGA035864 BGIOSGA036819 BGIOSGA009555 BGIOSGA002857 BGIOSGA040705 BGIOSGA022412 BGIOSGA000077 BGIOSGA038466 BGIOSGA024813 BGIOSGA023678 BGIOSGA008403 BGIOSGA005547 BGIOSGA004173 BGIOSGA037291 BGIOSGA000783 BGIOSGA023945 BGIOSGA029790 BGIOSGA029441 BGIOSGA011802 BGIOSGA025886 BGIOSGA023710 BGIOSGA018487 BGIOSGA021024 BGIOSGA008803 BGIOSGA002446
BGIOSGA032908 BGIOSGA012989 BGIOSGA028675 BGIOSGA012435 BGIOSGA018253 BGIOSGA003382 BGIOSGA018807 BGIOSGA029714 BGIOSGA035852 BGIOSGA035721 BGIOSGA021745 BGIOSGA008512 BGIOSGA014990 BGIOSGA029949 BGIOSGA026686 BGIOSGA031163 BGIOSGA020314 BGIOSGA009892 BGIOSGA016895 BGIOSGA011833 BGIOSGA028026 BGIOSGA037887 BGIOSGA010825 BGIOSGA037942 BGIOSGA031940
BGIOSGA035044 BGIOSGA029285 BGIOSGA037090 BGIOSGA009045 BGIOSGA009087 BGIOSGA013706 BGIOSGA032814 BGIOSGA008396 BGIOSGA031735 BGIOSGA037202 BGIOSGA008083 BGIOSGA024110 BGIOSGA026885 BGIOSGA004055 BGIOSGA005242 BGIOSGA034356 BGIOSGA009612 BGIOSGA015555 BGIOSGA037900 BGIOSGA035376 BGIOSGA038460 BGIOSGA009306 BGIOSGA002668 BGIOSGA028096 BGIOSGA029187
BGIOSGA039941 BGIOSGA037753 BGIOSGA012925 BGIOSGA003879 BGIOSGA013005 BGIOSGA010662 BGIOSGA023620 BGIOSGA013587 BGIOSGA008818 BGIOSGA022966 BGIOSGA016672 BGIOSGA038276 BGIOSGA035825 BGIOSGA029803 BGIOSGA037468 BGIOSGA026385 BGIOSGA029853 BGIOSGA013761 BGIOSGA023761 BGIOSGA028565 BGIOSGA001896 BGIOSGA017275 BGIOSGA027500 BGIOSGA032109 BGIOSGA022270
BGIOSGA014935 BGIOSGA006968 BGIOSGA019190 BGIOSGA013167 BGIOSGA029300 BGIOSGA012895 BGIOSGA012454 BGIOSGA010735 BGIOSGA033030 BGIOSGA027780 BGIOSGA020542 BGIOSGA037057 BGIOSGA022817 BGIOSGA037516 BGIOSGA002722 BGIOSGA005305 BGIOSGA014625 BGIOSGA008741 BGIOSGA003905 BGIOSGA010585 BGIOSGA027494 BGIOSGA006443 BGIOSGA011153 BGIOSGA000653 BGIOSGA018813
BGIOSGA009151 BGIOSGA003128 BGIOSGA013685 BGIOSGA017247 BGIOSGA023888 BGIOSGA028784 BGIOSGA020724 BGIOSGA011259 BGIOSGA009350 BGIOSGA022622 BGIOSGA016034 BGIOSGA016656 BGIOSGA035028 BGIOSGA022482 BGIOSGA033394 BGIOSGA021112 BGIOSGA025080 BGIOSGA031609 BGIOSGA002367 BGIOSGA023590 BGIOSGA036703 BGIOSGA038895 BGIOSGA022384 BGIOSGA020157 BGIOSGA038064
BGIOSGA007827 BGIOSGA009395 BGIOSGA030732 BGIOSGA015148 BGIOSGA010521 BGIOSGA036537 BGIOSGA025257 BGIOSGA004834 BGIOSGA033712 BGIOSGA009417 BGIOSGA018244 BGIOSGA016003 BGIOSGA018127 BGIOSGA027327 BGIOSGA031837 BGIOSGA023461 BGIOSGA035681 BGIOSGA007373 BGIOSGA032010 BGIOSGA031722 BGIOSGA022255 BGIOSGA002910 BGIOSGA035938 BGIOSGA026716 BGIOSGA028897
BGIOSGA025989 BGIOSGA006865 BGIOSGA016493 BGIOSGA005487 BGIOSGA036339 BGIOSGA037091 BGIOSGA031516 BGIOSGA030444 BGIOSGA010715 BGIOSGA021551 BGIOSGA038186 BGIOSGA026151 BGIOSGA020102 BGIOSGA030182 BGIOSGA035136 BGIOSGA029332 BGIOSGA006527 BGIOSGA020589 BGIOSGA015984 BGIOSGA027417 BGIOSGA012135 BGIOSGA014003 BGIOSGA035435 BGIOSGA028308 BGIOSGA023611
BGIOSGA011713 BGIOSGA001328 BGIOSGA040729 BGIOSGA031027 BGIOSGA001245 BGIOSGA022932 BGIOSGA034759 BGIOSGA038459 BGIOSGA024811 BGIOSGA016172 BGIOSGA025279 BGIOSGA026865 BGIOSGA009047 BGIOSGA025298 BGIOSGA011066 BGIOSGA029733 BGIOSGA010590 BGIOSGA025475 BGIOSGA013993 BGIOSGA027522 BGIOSGA003733 BGIOSGA035853 BGIOSGA000820 BGIOSGA013555 BGIOSGA002239
BGIOSGA004734 BGIOSGA004570 BGIOSGA020123 BGIOSGA017236 BGIOSGA013531 BGIOSGA003377 BGIOSGA029598 BGIOSGA036050 BGIOSGA011102 BGIOSGA021897 BGIOSGA007434 BGIOSGA037751 BGIOSGA009121 BGIOSGA027515 BGIOSGA020201 BGIOSGA037419 BGIOSGA023859 BGIOSGA007220 BGIOSGA033165 BGIOSGA025178 BGIOSGA027851 BGIOSGA023707 BGIOSGA032442 BGIOSGA018194 BGIOSGA011040
BGIOSGA005045 BGIOSGA033171 BGIOSGA013904 BGIOSGA036662 BGIOSGA013017 BGIOSGA012434 BGIOSGA029519 BGIOSGA019859 BGIOSGA023058 BGIOSGA018600 BGIOSGA003432 BGIOSGA007567 BGIOSGA010422 BGIOSGA008278 BGIOSGA026567 BGIOSGA017616 BGIOSGA018822 BGIOSGA017434 BGIOSGA030050 BGIOSGA036193 BGIOSGA038660 BGIOSGA034630 BGIOSGA038100 BGIOSGA000249 BGIOSGA015291
BGIOSGA013596 BGIOSGA024576 BGIOSGA028843 BGIOSGA003587 BGIOSGA002032 BGIOSGA006997 BGIOSGA020008 BGIOSGA026882 BGIOSGA009165 BGIOSGA021624 BGIOSGA030007 BGIOSGA028778 BGIOSGA035005 BGIOSGA004578 BGIOSGA009026 BGIOSGA010881 BGIOSGA027082 BGIOSGA003959 BGIOSGA029759 BGIOSGA001228 BGIOSGA022245 BGIOSGA011997 BGIOSGA039769 BGIOSGA029086 BGIOSGA003433
BGIOSGA015804 BGIOSGA033769 BGIOSGA007970 BGIOSGA016806 BGIOSGA036663 BGIOSGA020262 BGIOSGA033193 BGIOSGA007151 BGIOSGA039252 BGIOSGA036247 BGIOSGA028064 BGIOSGA021309 BGIOSGA020403 BGIOSGA008823 BGIOSGA013288 BGIOSGA035304 BGIOSGA037474 BGIOSGA033114 BGIOSGA021388 BGIOSGA023118 BGIOSGA026531 BGIOSGA021942 BGIOSGA026075 BGIOSGA012353 BGIOSGA024287
BGIOSGA013908 BGIOSGA013620 BGIOSGA021976 BGIOSGA010926 BGIOSGA017432 BGIOSGA019361 BGIOSGA011800 BGIOSGA003639 BGIOSGA036072 BGIOSGA000421 BGIOSGA036867 BGIOSGA026578 BGIOSGA000232 BGIOSGA030386 BGIOSGA035874 BGIOSGA014245 BGIOSGA023071 BGIOSGA014351 BGIOSGA038201 BGIOSGA031690 BGIOSGA038886 BGIOSGA015720 BGIOSGA013997 BGIOSGA022383 BGIOSGA003578
BGIOSGA030330 BGIOSGA007347 BGIOSGA027162 BGIOSGA026787 BGIOSGA010776 BGIOSGA033195 BGIOSGA008197 BGIOSGA036428 BGIOSGA022370 BGIOSGA000603 BGIOSGA010924 BGIOSGA013734 BGIOSGA032672 BGIOSGA012183 BGIOSGA024312 BGIOSGA029819 BGIOSGA008871 BGIOSGA020973 BGIOSGA030645 BGIOSGA017605 BGIOSGA015788 BGIOSGA023860 BGIOSGA022032 BGIOSGA018848 BGIOSGA025595
BGIOSGA002168 BGIOSGA016377 BGIOSGA029096 BGIOSGA026747 BGIOSGA028081 BGIOSGA003792 BGIOSGA036052 BGIOSGA001010 BGIOSGA029811 BGIOSGA013154 BGIOSGA019754 BGIOSGA001117 BGIOSGA028966 BGIOSGA026808 BGIOSGA033560 BGIOSGA006155 BGIOSGA023601 BGIOSGA023920 BGIOSGA027148 BGIOSGA034324 BGIOSGA006539 BGIOSGA011154 BGIOSGA037879 BGIOSGA008000 BGIOSGA022198
BGIOSGA015978 BGIOSGA015012 BGIOSGA024020 BGIOSGA034951 BGIOSGA016142 BGIOSGA026730 BGIOSGA028406 BGIOSGA025775 BGIOSGA010292 BGIOSGA017576 BGIOSGA000763 BGIOSGA017097 BGIOSGA017072 BGIOSGA019353 BGIOSGA018321 BGIOSGA023508 BGIOSGA028802 BGIOSGA027682 BGIOSGA012225 BGIOSGA009551 BGIOSGA018174 BGIOSGA014826 BGIOSGA031273 BGIOSGA030806 BGIOSGA019630
BGIOSGA020106 BGIOSGA014911 BGIOSGA011542 BGIOSGA017497 BGIOSGA027831 BGIOSGA027221 BGIOSGA003836 BGIOSGA034477 BGIOSGA035169 BGIOSGA026712 BGIOSGA027691 BGIOSGA004502 BGIOSGA013793 BGIOSGA028224 BGIOSGA019100 BGIOSGA029351 BGIOSGA007276 BGIOSGA016735 BGIOSGA018201 BGIOSGA028183 BGIOSGA013037 BGIOSGA008264 BGIOSGA024143 BGIOSGA013527 BGIOSGA004798
BGIOSGA010269 BGIOSGA007733 BGIOSGA001365 BGIOSGA021937 BGIOSGA023364 BGIOSGA033031 BGIOSGA033746 BGIOSGA023082 BGIOSGA003154 BGIOSGA025680 BGIOSGA011776 BGIOSGA004510 BGIOSGA009640 BGIOSGA034749 BGIOSGA015547 BGIOSGA010425 BGIOSGA002065 BGIOSGA004800 BGIOSGA024779 BGIOSGA022677 BGIOSGA004914 BGIOSGA036060 BGIOSGA024229 BGIOSGA035387 BGIOSGA027226
BGIOSGA032074 BGIOSGA016328 BGIOSGA015451 BGIOSGA028654 BGIOSGA025967 BGIOSGA004155 BGIOSGA025689 BGIOSGA037527 BGIOSGA000943 BGIOSGA007785 BGIOSGA018746 BGIOSGA036999 BGIOSGA034842 BGIOSGA022346 BGIOSGA003707 BGIOSGA035795 BGIOSGA006298 BGIOSGA003102 BGIOSGA028485 BGIOSGA026705 BGIOSGA026326 BGIOSGA026466 BGIOSGA021676 BGIOSGA000563 BGIOSGA007261
BGIOSGA006350 BGIOSGA028862 BGIOSGA004291 BGIOSGA034540 BGIOSGA033772 BGIOSGA033840 BGIOSGA038725 BGIOSGA006512 BGIOSGA000365 BGIOSGA035501 BGIOSGA000246 BGIOSGA008073 BGIOSGA031965 BGIOSGA030833 BGIOSGA017215 BGIOSGA019957 BGIOSGA030892 BGIOSGA036369 BGIOSGA010809 BGIOSGA023279 BGIOSGA007012 BGIOSGA034588 BGIOSGA025420 BGIOSGA025454 BGIOSGA027971
BGIOSGA000921 BGIOSGA035522 BGIOSGA013968 BGIOSGA011537 BGIOSGA003267 BGIOSGA028779 BGIOSGA020323 BGIOSGA026947 BGIOSGA032377 BGIOSGA029634 BGIOSGA035843 BGIOSGA030727 BGIOSGA007908 BGIOSGA003371 BGIOSGA015834 BGIOSGA003624 BGIOSGA017542 BGIOSGA012383 BGIOSGA021366 BGIOSGA011930 BGIOSGA003697 BGIOSGA017263 BGIOSGA000430 BGIOSGA034049 BGIOSGA011490
BGIOSGA001618 BGIOSGA018259 BGIOSGA017685 BGIOSGA030558 BGIOSGA000899 BGIOSGA013211 BGIOSGA014589 BGIOSGA030617 BGIOSGA018997 BGIOSGA010880 BGIOSGA009942 BGIOSGA025476 BGIOSGA038488 BGIOSGA033656 BGIOSGA035948 BGIOSGA031618 BGIOSGA010753 BGIOSGA009236 BGIOSGA011369 BGIOSGA013563 BGIOSGA012216 BGIOSGA028149 BGIOSGA006516 BGIOSGA007244 BGIOSGA033914
BGIOSGA032633 BGIOSGA036207 BGIOSGA032303 BGIOSGA019964 BGIOSGA026070 BGIOSGA028836 BGIOSGA024303 BGIOSGA033886 BGIOSGA007494 BGIOSGA034644 BGIOSGA038318 BGIOSGA028311 BGIOSGA003535 BGIOSGA033203 BGIOSGA005812 BGIOSGA030020 BGIOSGA017025 BGIOSGA008158 BGIOSGA018077 BGIOSGA035138 BGIOSGA021009 BGIOSGA022154 BGIOSGA014336 BGIOSGA018824 BGIOSGA006218
BGIOSGA010531 BGIOSGA006410 BGIOSGA013583 BGIOSGA026107 BGIOSGA005162 BGIOSGA034348 BGIOSGA000306 BGIOSGA004625 BGIOSGA025845 BGIOSGA009081 BGIOSGA036562 BGIOSGA028186 BGIOSGA013905 BGIOSGA006015 BGIOSGA038640 BGIOSGA025119 BGIOSGA020432 BGIOSGA021810 BGIOSGA008780 BGIOSGA005933 BGIOSGA024720 BGIOSGA016529 BGIOSGA027898 BGIOSGA022524 BGIOSGA021133
BGIOSGA011755 BGIOSGA014607 BGIOSGA022603 BGIOSGA007054 BGIOSGA011882 BGIOSGA025930 BGIOSGA029575 BGIOSGA027698 BGIOSGA009429 BGIOSGA020173 BGIOSGA034627 BGIOSGA012922 BGIOSGA018338 BGIOSGA032463 BGIOSGA008443 BGIOSGA029453 BGIOSGA002427 BGIOSGA037112 BGIOSGA024832 BGIOSGA001195 BGIOSGA029715 BGIOSGA012103 BGIOSGA015202 BGIOSGA000845 BGIOSGA037021
BGIOSGA034821 BGIOSGA018208 BGIOSGA020571 BGIOSGA028752 BGIOSGA001159 BGIOSGA009842 BGIOSGA014798 BGIOSGA020039 BGIOSGA033251 BGIOSGA025163 BGIOSGA019185 BGIOSGA036716 BGIOSGA031857 BGIOSGA014923 BGIOSGA025074 BGIOSGA032122 BGIOSGA028231 BGIOSGA003104 BGIOSGA009338 BGIOSGA000205 BGIOSGA035007 BGIOSGA021157 BGIOSGA014925 BGIOSGA025227 BGIOSGA032453
BGIOSGA012364 BGIOSGA013311 BGIOSGA014927 BGIOSGA035020 BGIOSGA004989 BGIOSGA018771 BGIOSGA011874 BGIOSGA004647 BGIOSGA022137 BGIOSGA033127 BGIOSGA025853 BGIOSGA029385 BGIOSGA010647 BGIOSGA027966 BGIOSGA011234 BGIOSGA001345 BGIOSGA027693 BGIOSGA014818 BGIOSGA023972 BGIOSGA017603 BGIOSGA020547 BGIOSGA000061 BGIOSGA022353 BGIOSGA001317 BGIOSGA003887
BGIOSGA016409 BGIOSGA016100 BGIOSGA019145 BGIOSGA011026 BGIOSGA033266 BGIOSGA006963 BGIOSGA024316 BGIOSGA011381 BGIOSGA017314 BGIOSGA021787 BGIOSGA007561 BGIOSGA037066 BGIOSGA026580 BGIOSGA017475 BGIOSGA009265 BGIOSGA011251 BGIOSGA003980 BGIOSGA003247 BGIOSGA019184 BGIOSGA001360 BGIOSGA014035 BGIOSGA028594 BGIOSGA030248 BGIOSGA014770 BGIOSGA038663
BGIOSGA028882 BGIOSGA037952 BGIOSGA028709 BGIOSGA025879 BGIOSGA005930 BGIOSGA001413 BGIOSGA008165 BGIOSGA011199 BGIOSGA022268 BGIOSGA003868 BGIOSGA011078 BGIOSGA002082 BGIOSGA002871 BGIOSGA007417 BGIOSGA003758 BGIOSGA013733 BGIOSGA001368 BGIOSGA029897 BGIOSGA034423 BGIOSGA014051 BGIOSGA015207 BGIOSGA000202 BGIOSGA035793 BGIOSGA009947 BGIOSGA012694
BGIOSGA028756 BGIOSGA036853 BGIOSGA034468 BGIOSGA030594 BGIOSGA015028 BGIOSGA012855 BGIOSGA027957 BGIOSGA033938 BGIOSGA009448 BGIOSGA026262 BGIOSGA037178 BGIOSGA032507 BGIOSGA024616 BGIOSGA034516 BGIOSGA021815 BGIOSGA031393 BGIOSGA021832 BGIOSGA014544 BGIOSGA014655 BGIOSGA001620 BGIOSGA039552 BGIOSGA007324 BGIOSGA015228 BGIOSGA030926 BGIOSGA019488
BGIOSGA033805 BGIOSGA011106 BGIOSGA013962 BGIOSGA022575 BGIOSGA000937 BGIOSGA036884 BGIOSGA025850 BGIOSGA015069 BGIOSGA031471 BGIOSGA005229 BGIOSGA033888 BGIOSGA022837 BGIOSGA024139 BGIOSGA006374 BGIOSGA010745 BGIOSGA037254 BGIOSGA022540 BGIOSGA024853 BGIOSGA009618 BGIOSGA021993 BGIOSGA004043 BGIOSGA028479 BGIOSGA002378 BGIOSGA006124 BGIOSGA023395
BGIOSGA022229 BGIOSGA012717 BGIOSGA037071 BGIOSGA001594 BGIOSGA003092 BGIOSGA016700 BGIOSGA030615 BGIOSGA028015 BGIOSGA001498 BGIOSGA009957 BGIOSGA035862 BGIOSGA029779 BGIOSGA018889 BGIOSGA036724 BGIOSGA022539 BGIOSGA020733 BGIOSGA027102 BGIOSGA003963 BGIOSGA036631 BGIOSGA014744 BGIOSGA001407 BGIOSGA017993 BGIOSGA010779 BGIOSGA031967 BGIOSGA031145
BGIOSGA032959 BGIOSGA019421 BGIOSGA029530 BGIOSGA007925 BGIOSGA030492 BGIOSGA013799 BGIOSGA013477 BGIOSGA020027 BGIOSGA015588 BGIOSGA013782 BGIOSGA011070 BGIOSGA040332 BGIOSGA030883 BGIOSGA028101 BGIOSGA013712 BGIOSGA004024 BGIOSGA016618 BGIOSGA012067 BGIOSGA026980 BGIOSGA014147 BGIOSGA016305 BGIOSGA027276 BGIOSGA006624 BGIOSGA002166 BGIOSGA017498
BGIOSGA020404 BGIOSGA034234 BGIOSGA005599 BGIOSGA021889 BGIOSGA016420 BGIOSGA014267 BGIOSGA023428 BGIOSGA019579 BGIOSGA034201 BGIOSGA040257 BGIOSGA019990 BGIOSGA001877 BGIOSGA020371 BGIOSGA012322 BGIOSGA013615 BGIOSGA007967 BGIOSGA040607 BGIOSGA002363 BGIOSGA005631 BGIOSGA031545 BGIOSGA007741 BGIOSGA017074 BGIOSGA008357 BGIOSGA018197 BGIOSGA012671
BGIOSGA003323 BGIOSGA030354 BGIOSGA020608 BGIOSGA018203 BGIOSGA011888 BGIOSGA009286 BGIOSGA024513 BGIOSGA008203 BGIOSGA028245 BGIOSGA004619 BGIOSGA023570 BGIOSGA001256 BGIOSGA013031 BGIOSGA010099 BGIOSGA032204 BGIOSGA012815 BGIOSGA028790 BGIOSGA028628 BGIOSGA019129 BGIOSGA039160 BGIOSGA003098 BGIOSGA037690 BGIOSGA009717 BGIOSGA027678 BGIOSGA000911
BGIOSGA003901 BGIOSGA020510 BGIOSGA035813 BGIOSGA005099 BGIOSGA037495 BGIOSGA026971 BGIOSGA030233 BGIOSGA016524 BGIOSGA009414 BGIOSGA002529 BGIOSGA038652 BGIOSGA037118 BGIOSGA006627 BGIOSGA016738 BGIOSGA014383 BGIOSGA001511 BGIOSGA010365 BGIOSGA001310 BGIOSGA023745 BGIOSGA029359 BGIOSGA025849 BGIOSGA007820 BGIOSGA002078 BGIOSGA032042 BGIOSGA035423
BGIOSGA029734 BGIOSGA030814 BGIOSGA004724 BGIOSGA019730 BGIOSGA018820 BGIOSGA004230 BGIOSGA024943 BGIOSGA038233 BGIOSGA031831 BGIOSGA024888 BGIOSGA006712 BGIOSGA008054 BGIOSGA008071 BGIOSGA015894 BGIOSGA024777 BGIOSGA024709 BGIOSGA030525 BGIOSGA031560 BGIOSGA010727 BGIOSGA024288 BGIOSGA037196 BGIOSGA003512 BGIOSGA007412 BGIOSGA015125 BGIOSGA025938
BGIOSGA007400 BGIOSGA034847 BGIOSGA013865 BGIOSGA011598 BGIOSGA008339 BGIOSGA023043 BGIOSGA032115 BGIOSGA026041 BGIOSGA009677 BGIOSGA010029 BGIOSGA018039 BGIOSGA001846 BGIOSGA008180 BGIOSGA025176 BGIOSGA037337 BGIOSGA037227 BGIOSGA002256 BGIOSGA013183 BGIOSGA008426 BGIOSGA015281 BGIOSGA031633 BGIOSGA029505 BGIOSGA035672 BGIOSGA023542 BGIOSGA037585
BGIOSGA024730 BGIOSGA010846 BGIOSGA028443 BGIOSGA018454 BGIOSGA025122 BGIOSGA011231 BGIOSGA015979 BGIOSGA001111 BGIOSGA008915 BGIOSGA024045 BGIOSGA033175 BGIOSGA027446 BGIOSGA031327 BGIOSGA035894 BGIOSGA026618 BGIOSGA021331 BGIOSGA009970 BGIOSGA002896 BGIOSGA034488 BGIOSGA006664 BGIOSGA008432 BGIOSGA033040 BGIOSGA018007 BGIOSGA019933 BGIOSGA001731
BGIOSGA031329 BGIOSGA040084 BGIOSGA026627 BGIOSGA025596 BGIOSGA031078 BGIOSGA031650 BGIOSGA015820 BGIOSGA028347 BGIOSGA003125 BGIOSGA012803 BGIOSGA024248 BGIOSGA007884 BGIOSGA023904 BGIOSGA036847 BGIOSGA004166 BGIOSGA004146 BGIOSGA016786 BGIOSGA036883 BGIOSGA013520 BGIOSGA009282 BGIOSGA005691 BGIOSGA000713 BGIOSGA028400 BGIOSGA018959 BGIOSGA026698
BGIOSGA013838 BGIOSGA038885 BGIOSGA004400 BGIOSGA019494 BGIOSGA012166 BGIOSGA033293 BGIOSGA000915 BGIOSGA026438 BGIOSGA000804 BGIOSGA007393 BGIOSGA001207 BGIOSGA014187 BGIOSGA026302 BGIOSGA007663 BGIOSGA034743 BGIOSGA032275 BGIOSGA007333 BGIOSGA017285 BGIOSGA012379 BGIOSGA013275 BGIOSGA036521 BGIOSGA023733 BGIOSGA027891 BGIOSGA021481 BGIOSGA028912
BGIOSGA020594 BGIOSGA016437 BGIOSGA022234 BGIOSGA011456 BGIOSGA017108 BGIOSGA024106 BGIOSGA022745 BGIOSGA023420 BGIOSGA017178 BGIOSGA005388 BGIOSGA030407 BGIOSGA026696 BGIOSGA001561 BGIOSGA034825 BGIOSGA026806 BGIOSGA016366 BGIOSGA007708 BGIOSGA006422 BGIOSGA004956 BGIOSGA028344 BGIOSGA021622 BGIOSGA022336 BGIOSGA037174 BGIOSGA026267 BGIOSGA025089
BGIOSGA020341 BGIOSGA021881 BGIOSGA025950 BGIOSGA014120 BGIOSGA029794 BGIOSGA019040 BGIOSGA021167 BGIOSGA011771 BGIOSGA021073 BGIOSGA014783 BGIOSGA009403 BGIOSGA025808 BGIOSGA035273 BGIOSGA038311 BGIOSGA034625 BGIOSGA013630 BGIOSGA011614 BGIOSGA020512 BGIOSGA030758 BGIOSGA002088 BGIOSGA015987 BGIOSGA000833 BGIOSGA031100 BGIOSGA025792 BGIOSGA026762
BGIOSGA022411 BGIOSGA006519 BGIOSGA018407 BGIOSGA036726 BGIOSGA028130 BGIOSGA028722 BGIOSGA014252 BGIOSGA018670 BGIOSGA002452 BGIOSGA022801 BGIOSGA007149 BGIOSGA024743 BGIOSGA023067 BGIOSGA028343 BGIOSGA024061 BGIOSGA009613 BGIOSGA023552 BGIOSGA002188 BGIOSGA007540 BGIOSGA002183 BGIOSGA011312 BGIOSGA021584 BGIOSGA004947 BGIOSGA030241 BGIOSGA019410
BGIOSGA007914 BGIOSGA028333 BGIOSGA025018 BGIOSGA024097 BGIOSGA015686 BGIOSGA028978 BGIOSGA005646 BGIOSGA028038 BGIOSGA004420 BGIOSGA034069 BGIOSGA024857 BGIOSGA007280 BGIOSGA008527 BGIOSGA015259 BGIOSGA000060 BGIOSGA030804 BGIOSGA002709 BGIOSGA026996 BGIOSGA026254 BGIOSGA020527 BGIOSGA001352 BGIOSGA007681 BGIOSGA012870 BGIOSGA004807 BGIOSGA020086
BGIOSGA016360 BGIOSGA000117 BGIOSGA011798 BGIOSGA015348 BGIOSGA030188 BGIOSGA037351 BGIOSGA038288 BGIOSGA029062 BGIOSGA029564 BGIOSGA002340 BGIOSGA001393 BGIOSGA025082 BGIOSGA008395 BGIOSGA022551 BGIOSGA002252 BGIOSGA039797 BGIOSGA029133 BGIOSGA034470 BGIOSGA022969 BGIOSGA016082 BGIOSGA001786 BGIOSGA030089 BGIOSGA016812 BGIOSGA036812 BGIOSGA007575
BGIOSGA012666 BGIOSGA027001 BGIOSGA000739 BGIOSGA009846 BGIOSGA018190 BGIOSGA010227 BGIOSGA028359 BGIOSGA035363 BGIOSGA013067 BGIOSGA024388 BGIOSGA035266 BGIOSGA003336 BGIOSGA003995 BGIOSGA029350 BGIOSGA003676 BGIOSGA020891 BGIOSGA026463 BGIOSGA027039 BGIOSGA023076 BGIOSGA013817 BGIOSGA000029 BGIOSGA035268 BGIOSGA019427 BGIOSGA033745 BGIOSGA008665
BGIOSGA025068 BGIOSGA022584 BGIOSGA012231 BGIOSGA019441 BGIOSGA016708 BGIOSGA036401 BGIOSGA008417 BGIOSGA000184 BGIOSGA039413 BGIOSGA013229 BGIOSGA039302 BGIOSGA024251 BGIOSGA037054 BGIOSGA007670 BGIOSGA028442 BGIOSGA025232 BGIOSGA031058 BGIOSGA029279 BGIOSGA015450 BGIOSGA036659 BGIOSGA034412 BGIOSGA035656 BGIOSGA019614 BGIOSGA004104 BGIOSGA024927
BGIOSGA018733 BGIOSGA031913 BGIOSGA036924 BGIOSGA000958 BGIOSGA030959 BGIOSGA008995 BGIOSGA009627 BGIOSGA018714 BGIOSGA028035 BGIOSGA006243 BGIOSGA023267 BGIOSGA001949 BGIOSGA031473 BGIOSGA020683 BGIOSGA001029 BGIOSGA010593 BGIOSGA036070 BGIOSGA023813 BGIOSGA010379 BGIOSGA026723 BGIOSGA019495 BGIOSGA002199 BGIOSGA014735 BGIOSGA007182 BGIOSGA018524
BGIOSGA029473 BGIOSGA032764 BGIOSGA019828 BGIOSGA033395 BGIOSGA023936 BGIOSGA028330 BGIOSGA018692 BGIOSGA020319 BGIOSGA002907 BGIOSGA005097 BGIOSGA026101 BGIOSGA016986 BGIOSGA032760 BGIOSGA005360 BGIOSGA040070 BGIOSGA022136 BGIOSGA020138 BGIOSGA033090 BGIOSGA011280 BGIOSGA002196 BGIOSGA014065 BGIOSGA021498 BGIOSGA023211 BGIOSGA017991 BGIOSGA037312
BGIOSGA016173 BGIOSGA016888 BGIOSGA020111 BGIOSGA011588 BGIOSGA034541 BGIOSGA007094 BGIOSGA027126 BGIOSGA011194 BGIOSGA030039 BGIOSGA021427 BGIOSGA015617 BGIOSGA037444 BGIOSGA027086 BGIOSGA009111 BGIOSGA018906 BGIOSGA024615 BGIOSGA039830 BGIOSGA014085 BGIOSGA026170 BGIOSGA035111 BGIOSGA025773 BGIOSGA014337 BGIOSGA025384 BGIOSGA015093 BGIOSGA029945
BGIOSGA002137 BGIOSGA009808 BGIOSGA016252 BGIOSGA029659 BGIOSGA013841 BGIOSGA004739 BGIOSGA017910 BGIOSGA029082 BGIOSGA013517 BGIOSGA034120 BGIOSGA015154 BGIOSGA033449 BGIOSGA030291 BGIOSGA021328 BGIOSGA020087 BGIOSGA001414 BGIOSGA011059 BGIOSGA007486 BGIOSGA016956 BGIOSGA007556 BGIOSGA024802 BGIOSGA012151 BGIOSGA018095 BGIOSGA021981 BGIOSGA013028
BGIOSGA002307 BGIOSGA003993 BGIOSGA037387 BGIOSGA003296 BGIOSGA006278 BGIOSGA000660 BGIOSGA028702 BGIOSGA027970 BGIOSGA007761 BGIOSGA027707 BGIOSGA035275 BGIOSGA031122 BGIOSGA026312 BGIOSGA037473 BGIOSGA024976 BGIOSGA032969 BGIOSGA019056 BGIOSGA002950 BGIOSGA016561 BGIOSGA005131 BGIOSGA037114 BGIOSGA025703 BGIOSGA035845 BGIOSGA029704 BGIOSGA013634
BGIOSGA015911 BGIOSGA019594 BGIOSGA017940 BGIOSGA017684 BGIOSGA030468 BGIOSGA012491 BGIOSGA007619 BGIOSGA033701 BGIOSGA017600 BGIOSGA013772 BGIOSGA003854 BGIOSGA007843 BGIOSGA022018 BGIOSGA028318 BGIOSGA037719 BGIOSGA005364 BGIOSGA029864 BGIOSGA023592 BGIOSGA033117 BGIOSGA030216 BGIOSGA006806 BGIOSGA039338 BGIOSGA005244 BGIOSGA019152 BGIOSGA009314
BGIOSGA022598 BGIOSGA006186 BGIOSGA026036 BGIOSGA005463 BGIOSGA006384 BGIOSGA005448 BGIOSGA013955 BGIOSGA026443 BGIOSGA009829 BGIOSGA023000 BGIOSGA003327 BGIOSGA027947 BGIOSGA005233 BGIOSGA016361 BGIOSGA000802 BGIOSGA004223 BGIOSGA026259 BGIOSGA006984 BGIOSGA002040 BGIOSGA005653 BGIOSGA008770 BGIOSGA022372 BGIOSGA003346 BGIOSGA024550 BGIOSGA027855
